Fatty acid biosynthesis in Dryoscopus gambensis

Class: Lipid metabolism. Proteins placed by automatic annotation (unreviewed entries).

Member: [acyl-carrier-protein] S-malonyltransferase (EC 2.3.1.39). Genes: Dep5 (DRYGAM_R03906, A0A851DYH7)
  holo-[ACP] + malonyl-CoA = malonyl-[ACP] + CoA [RHEA:41792]
Member: very-long-chain (3R)-3-hydroxyacyl-CoA dehydratase (EC 4.2.1.134). Genes: Hacd2 (DRYGAM_R12812, A0A851E6R8), Hacd3 (DRYGAM_R08045, A0A851EBP9), Hacd4 (DRYGAM_R10173, A0A851ECB9), Hacd1 (DRYGAM_R01176, A0A851EYY0)
  a very-long-chain (3R)-3-hydroxyacyl-CoA = a very-long-chain (2E)-enoyl-CoA + H2O [RHEA:45812]
  (3R)-hydroxyhexadecanoyl-CoA = (2E)-hexadecenoyl-CoA + H2O [RHEA:39159]
